Organism: Oleispira antarctica RB-8. Proteins placed by automatic annotation (unreviewed entries).

Other members. Genes: OLEAN_C19660 (R4YMN6)

Pathway: alginate biosynthesis (glycan biosynthesis) in Oleispira antarctica RB-8.
